Glutamate metabolism in Kluyvera intermedia FOSA7093
Subsystem of AGORA2 Kluyvera intermedia FOSA7093, a genome-scale metabolic model of Kluyvera intermedia FOSA7093, version 2.01. It holds 9 reactions and 10 genes.
Reactions are grouped by the subsystem they have in other AGORA2 strains.

reaction | equation | compartment | EC | gene rule | PMID
P5CD: 1-pyrroline-5-carboxylate dehydrogenase | 1-Pyrroline-5-carboxylate + 2 H2O + NAD+ -> L-glutamate + H+ + NADH | cytoplasm | 1.5.1.12 | AB182_RS15985 | -
ABTAr: 4-aminobutyrate transaminase | 4-Aminobutanoate + 2-Oxoglutarate <-> L-glutamate + Succinic semialdehyde | cytoplasm | 2.6.1.19 | AB182_RS27115 | -
GLNS: Glutamine Synthetase | ATP + L-glutamate + Ammonium -> ADP + L-glutamine + H+ + phosphate | cytoplasm | 6.3.1.2 | AB182_RS24965 | -
GLUN: glutaminase | L-glutamine + H2O -> L-glutamate + Ammonium | cytoplasm | 1.4.1.13, 1.4.7.1, 3.5.1.2, 3.5.1.38, 4.3.3.6, 6.3.4.2, 6.3.5.2, 6.3.5.4, 6.3.5.5 | AB182_RS11715 | -
GLUDy: glutamate dehydrogenase (NADP) | L-glutamate + H2O + NADP+ <-> 2-Oxoglutarate + H+ + NADPH + Ammonium | cytoplasm | 1.4.1.4 | AB182_RS10000 | -
ALATA_D: D-alanine transaminase | 2-Oxoglutarate + D-alanine <-> D-Glutamate + Pyruvate | cytoplasm | 2.6.1.21 | AB182_RS20245 | -
GLUR: glutamate racemase | D-Glutamate <-> L-glutamate | cytoplasm | 5.1.1.3 | AB182_RS24385 | -
GLUOX: L-Glutamate:NADP+ oxidoreductase (transaminating) | 2 L-glutamate + NADP+ <-> 2-Oxoglutarate + L-glutamine + H+ + NADPH | cytoplasm | 1.4.1.13 | AB182_RS28260 and (AB182_RS06220 or AB182_RS28255) | -
PUTA3: 1-pyrroline-5-carboxylate dehydrogenase | L-Glutamate 5-semialdehyde + H2O + NAD+ -> L-glutamate + 2 H+ + NADH | cytoplasm | 1.5.1.12 | AB182_RS15985 | -